Pathway: Homologous recombination - Vitreoscilla sp. C1
KEGG pathway vit03440
Organism: Vitreoscilla sp. C1 (Prokaryotes > Bacteria > Betaproteobacteria > Vitreoscilla)
Derived from the reference map by orthology, which does not show that the pathway is active here.
Class: Genetic Information Processing > Replication and repair

[Genes]
- ADP71_32440: single-stranded-DNA-specific exonuclease RecJ [K07462; EC 3.1.-.-]
- ADP71_21250: single-stranded DNA-binding protein [K03111]
- ADP71_01380: DNA repair protein RecO [K03584]
- ADP71_09300: recombination protein RecR [K06187]
- ADP71_08860: DNA recombination and repair protein RecA [K03553]
- ADP71_27640: DNA polymerase 1 [K02335; EC 2.7.7.7]
- ADP71_30980: Holliday junction ATP-dependent DNA helicase RuvA [K03550]
- ADP71_19930: Holliday junction DNA helicase RuvB [K03551; EC 5.6.2.4]
- ADP71_30990: crossover junction endodeoxyribonuclease RuvC [K01159; EC 3.1.21.10]
- ADP71_09070: ATP-dependent DNA helicase RecG [K03655; EC 5.6.2.4]
- ADP71_08880: subunit beta of exodeoxyribonuclease V [K03582; EC 3.1.11.5]
- ADP71_08920: subunit gammma of exodeoxyribonuclease V [K03583; EC 3.1.11.5]
- ADP71_03760: subunit alpha of exodeoxyribonuclease V [K03581; EC 3.1.11.5]
- ADP71_31270: subunit alpha of DNA polymerase 3 [K02337; EC 2.7.7.7]
- ADP71_23080: subunit beta of DNA polymerase 3 [K02338; EC 2.7.7.7]
- ADP71_09270: subunits gamma and tau of DNA polymerase 3 [K02343; EC 2.7.7.7]
- ADP71_08590: subunit delta of DNA polymerase 3 [K02340; EC 2.7.7.7]
- ADP71_24780: subunit delta' of DNA polymerase 3 [K02341; EC 2.7.7.7]
- ADP71_04490: subunit epsilon of DNA polymerase 3 [K02342; EC 2.7.7.7]
- ADP71_24140: subunit epsilon of DNA polymerase 3 [K02342; EC 2.7.7.7]
- ADP71_05200: primosomal protein N' [K04066; EC 5.6.2.4]
- ADP71_09220: primosomal replication protein PriB [K02686]
